Galactose metabolism in Shimia thalassica

Class: Carbohydrate metabolism. Proteins placed by automatic annotation (unreviewed entries).

Member: UDP-glucose 4-epimerase (EC 5.1.3.2). Genes: galE_1 (PH7735_03305, A0A0P1IEN9)
  UDP-alpha-D-glucose = UDP-alpha-D-galactose [RHEA:22168]
